Organism: Rattus norvegicus (translated from human by orthology)

Regulation collected from pathway and interaction resources:
- Prkaca inhibits [this gene product] [HPRD, PhosphoPoint, PhosphoSite, SIGNOR, iPTMnet, phosphoELM; PMID 11443111, 22564151, 34315806]
- Signalling regulators without a cited paper, each acts on [this gene product]: Prkx [HPRD, PhosphoSite, phosphoELM]
- A6JNM5 induces transcription of [this gene product] [ExTRI, TRRUST, DoRothEA confidence D; PMID 24475290]
- Hdac1 (Histone deacetylase 1) represses transcription of [this gene product] [TRRUST; PMID 24475290]
- Phosphorylation at Ser176 by Prkx [HPRD, PhosphoSite, phosphoELM]; Prkaca [HPRD, PhosphoSite, phosphoELM]
- Binding partners, no direction known: Gnai1 [HPRD, SPIKE; PMID 9207071, 16189514]; Gnai3 [HINT, HPRD; PMID 18434541, 8774883, 11443111]; Gnaz [HPRD, SPIKE; PMID 8774883, 16189514]

Target: Rgs10
Identifier: P49806
Protein name: Regulator of G protein signaling 10